A KEGG organism pathway
Organism: Lonchura striata (white-rumped munia) (Eukaryotes > Animals > Birds > Passeriformes)
Projected from a reference pathway through KEGG orthologs, so not all of it need apply to this organism.

Reaction sequence 1
Step 1: Acetyl-CoA + Oxaloacetate <=> Citrate. Citrate + CoA <=> Acetyl-CoA + H2O + Oxaloacetate (R00351, EC 2.3.3.1). Catalysed by citrate synthase: CS (110477056).
Step 2: Citrate <=> Isocitrate. Citrate <=> cis-Aconitate + H2O (R01325, EC 4.2.1.3). Catalysed by aconitate hydratase: ACO1 (110474056), ACO2 (110483152). Then: Isocitrate <=> cis-Aconitate + H2O (R01900, EC 4.2.1.3). Catalysed by aconitate hydratase: ACO1, ACO2. Alternatively: Citrate <=> Isocitrate (R01324, EC 4.2.1.3). Catalysed by aconitate hydratase: ACO1, ACO2.
Step 3: Isocitrate => 2-Oxoglutarate. Isocitrate + NADP+ <=> Oxalosuccinate + NADPH + H+ (R01899, EC 1.1.1.42). Catalysed by isocitrate dehydrogenase: IDH1 (110471085), IDH2 (110476662). Then: Oxalosuccinate <=> 2-Oxoglutarate + CO2 (R00268, EC 1.1.1.42). Catalysed by isocitrate dehydrogenase: IDH1, IDH2. Alternatively: Isocitrate + NADP+ <=> 2-Oxoglutarate + CO2 + NADPH + H+ (R00267, EC 1.1.1.42). Catalysed by isocitrate dehydrogenase: IDH1, IDH2. Alternatively: Isocitrate + NAD+ <=> 2-Oxoglutarate + CO2 + NADH + H+ (R00709, EC 1.1.1.41). Catalysed by isocitrate dehydrogenase (NAD+): IDH3B (110468726), IDH3A (110479827), IDH3G (110482557).
Step 4: 2-Oxoglutarate + Enzyme N6-(lipoyl)lysine => [Dihydrolipoyllysine-residue succinyltransferase] S-succinyldihydrolipoyllysine. 2-Oxoglutarate + Thiamin diphosphate <=> 3-Carboxy-1-hydroxypropyl-ThPP + CO2 (R00621, EC 1.2.4.2). Catalysed by 2-oxoglutarate dehydrogenase E1 component: OGDHL (110473549), OGDH (110478298). Then: 3-Carboxy-1-hydroxypropyl-ThPP + Enzyme N6-(lipoyl)lysine <=> [Dihydrolipoyllysine-residue succinyltransferase] S-succinyldihydrolipoyllysine + Thiamin diphosphate (R03316, EC 1.2.4.2). Catalysed by 2-oxoglutarate dehydrogenase E1 component: OGDHL, OGDH. Alternatively: 2-Oxoglutarate + Enzyme N6-(lipoyl)lysine <=> [Dihydrolipoyllysine-residue succinyltransferase] S-succinyldihydrolipoyllysine + CO2 (R01700, EC 1.2.4.2). Catalysed by 2-oxoglutarate dehydrogenase E1 component: OGDHL, OGDH.
Step 5: [Dihydrolipoyllysine-residue succinyltransferase] S-succinyldihydrolipoyllysine <=> Succinyl-CoA + Enzyme N6-(dihydrolipoyl)lysine. Succinyl-CoA + Enzyme N6-(dihydrolipoyl)lysine <=> CoA + [Dihydrolipoyllysine-residue succinyltransferase] S-succinyldihydrolipoyllysine (R02570, EC 2.3.1.61). Catalysed by 2-oxoglutarate dehydrogenase E2 component (dihydrolipoamide succinyltransferase): DLST (110477225).
Step 6: Enzyme N6-(dihydrolipoyl)lysine <=> Enzyme N6-(lipoyl)lysine. Enzyme N6-(dihydrolipoyl)lysine + NAD+ <=> Enzyme N6-(lipoyl)lysine + NADH + H+ (R07618, EC 1.8.1.4). Catalysed by dihydrolipoyl dehydrogenase: DLD (110475187).
Step 7: Succinyl-CoA <=> Succinate. GTP + Succinate + CoA <=> GDP + Orthophosphate + Succinyl-CoA (R00432, EC 6.2.1.4). Catalysed by succinyl-CoA synthetase alpha subunit: SUCLG1 (110473313); succinyl-CoA synthetase beta subunit: SUCLA2 (110469563), SUCLG2 (110482042). Alternatively: ITP + Succinate + CoA <=> IDP + Orthophosphate + Succinyl-CoA (R00727, EC 6.2.1.4). Catalysed by succinyl-CoA synthetase alpha subunit: SUCLG1; succinyl-CoA synthetase beta subunit: SUCLA2, SUCLG2.
Step 8: Succinate <=> Fumarate. Quinone + Succinate <=> Hydroquinone + Fumarate (R02164, EC 1.3.5.1). Catalysed by succinate dehydrogenase (ubiquinone) flavoprotein subunit: SDHA (110469718); succinate dehydrogenase (ubiquinone) iron-sulfur subunit: SDHB (110481000); succinate dehydrogenase (ubiquinone) cytochrome b560 subunit: SDHC (110479036); succinate dehydrogenase (ubiquinone) membrane anchor subunit: SDHD (110470443).
Step 9: Fumarate <=> (S)-Malate. (S)-Malate <=> Fumarate + H2O (R01082, EC 4.2.1.2). Catalysed by fumarate hydratase, class II: FH (110469719).
Step 10: (S)-Malate <=> Oxaloacetate. (S)-Malate + NAD+ <=> Oxaloacetate + NADH + H+ (R00342, EC 1.1.1.37). Catalysed by malate dehydrogenase: MDH1 (110484874); malate dehydrogenase: MDH2 (110482062).

Reaction sequence 2
Step 1: Pyruvate + Thiamin diphosphate => 2-(alpha-Hydroxyethyl)thiamine diphosphate. Pyruvate + Thiamin diphosphate <=> 2-(alpha-Hydroxyethyl)thiamine diphosphate + CO2 (R00014, EC 1.2.4.1). Catalysed by pyruvate dehydrogenase E1 component subunit alpha: PDHA1 (110483281); pyruvate dehydrogenase E1 component subunit beta: PDHB (110470654).
Step 2: 2-(alpha-Hydroxyethyl)thiamine diphosphate + Enzyme N6-(lipoyl)lysine <=> [Dihydrolipoyllysine-residue acetyltransferase] S-acetyldihydrolipoyllysine + Thiamin diphosphate (R03270, EC 1.2.4.1). Catalysed by pyruvate dehydrogenase E1 component subunit alpha: PDHA1; pyruvate dehydrogenase E1 component subunit beta: PDHB.
Step 3: [Dihydrolipoyllysine-residue acetyltransferase] S-acetyldihydrolipoyllysine <=> Acetyl-CoA + Enzyme N6-(dihydrolipoyl)lysine. Acetyl-CoA + Enzyme N6-(dihydrolipoyl)lysine <=> CoA + [Dihydrolipoyllysine-residue acetyltransferase] S-acetyldihydrolipoyllysine (R02569, EC 2.3.1.12). Catalysed by pyruvate dehydrogenase E2 component (dihydrolipoyllysine-residue acetyltransferase): DLAT (110470442).
Alternative to steps 1-3: Pyruvate => Acetyl-CoA. Pyruvate + CoA + NAD+ <=> Acetyl-CoA + CO2 + NADH + H+ (R00209, EC 1.2.1.104). Catalysed by pyruvate dehydrogenase E1 component subunit alpha: PDHA1; pyruvate dehydrogenase E1 component subunit beta: PDHB; dihydrolipoyl dehydrogenase: DLD; pyruvate dehydrogenase E2 component (dihydrolipoyllysine-residue acetyltransferase): DLAT.
Step 4: Enzyme N6-(dihydrolipoyl)lysine <=> Enzyme N6-(lipoyl)lysine. Reaction R07618 (DLD), as in step 6 of reaction sequence 1.

Further reactions
Acetyl-CoA + Oxaloacetate <=> Citrate. ATP + Citrate + CoA <=> ADP + Orthophosphate + Acetyl-CoA + Oxaloacetate (R00352, EC 2.3.3.8). Catalysed by ATP citrate (pro-S)-lyase: ACLY (110471854).
Oxaloacetate => Phosphoenolpyruvate. GTP + Oxaloacetate <=> GDP + Phosphoenolpyruvate + CO2 (R00431, EC 4.1.1.32). Catalysed by phosphoenolpyruvate carboxykinase (GTP): PCK1 (110483554).
Oxaloacetate => Phosphoenolpyruvate. ITP + Oxaloacetate <=> IDP + Phosphoenolpyruvate + CO2 (R00726, EC 4.1.1.32). Catalysed by phosphoenolpyruvate carboxykinase (GTP): PCK1.
Pyruvate => Oxaloacetate. ATP + Pyruvate + HCO3- <=> ADP + Orthophosphate + Oxaloacetate (R00344, EC 6.4.1.1). Catalysed by pyruvate carboxylase: PC (110478848).

Other genes on the map
PDHX (110484458): pyruvate dehydrogenase protein X component, mitochondrial [K13997]

This pathway is Citrate cycle (TCA cycle) - Lonchura striata (white-rumped munia).
KEGG pathway lsr00020
Class: Metabolism > Carbohydrate metabolism

Modules complete in this genome
Citrate cycle, first carbon oxidation, oxaloacetate => 2-oxoglutarate (M00010)
Citrate cycle, second carbon oxidation, 2-oxoglutarate => oxaloacetate (M00011)
Gluconeogenesis, oxaloacetate => fructose-6P (M00003)
Citrate cycle (TCA cycle, Krebs cycle) (M00009)
Pyruvate oxidation, pyruvate => acetyl-CoA (M00307)
